Regulon: AALP_AA3G347100 targets
Species: Arabis alpina
Database: PlantRegMap
Method: promoter scan with the factor's binding motif, no further support

Genes with the motif in their promoter (372):
AALP_AA2G120600, AALP_AA6G075300, AALP_AA4G144200, AALP_AA1G293700, AALP_AA1G135900, AALP_AA5G224000, AALP_AA6G059600, AALP_AAs67976U000100, AALP_AA5G281500, AALP_AA8G219100, AALP_AAs63595U000400, AALP_AA6G071600, AALP_AA7G009900, AALP_AA7G234100, AALP_AA3G169300, AALP_AA6G240100, AALP_AA3G211600, AALP_AA8G186200, AALP_AAs39056U000400, AALP_AA3G233100, AALP_AA1G195200, AALP_AA8G080700, AALP_AA7G197700, AALP_AA3G250600, AALP_AA4G111200,
AALP_AA8G239000, AALP_AA8G485000, AALP_AA5G126100, AALP_AA8G060600, AALP_AA3G003100, AALP_AA1G207600, AALP_AA7G217900, AALP_AA7G262000, AALP_AA4G172900, AALP_AA8G175400, AALP_AA5G100600, AALP_AA3G332300, AALP_AA3G307400, AALP_AA1G282800, AALP_AA5G150000, AALP_AA5G284900, AALP_AA2G139900, AALP_AA3G091900, AALP_AA3G307900, AALP_AA7G279800, AALP_AA6G043900, AALP_AA8G328400, AALP_AA6G049100, AALP_AA8G314000, AALP_AA3G178900,
AALP_AA6G029900, AALP_AA5G031800, AALP_AAs75074U000100, AALP_AA3G273700, AALP_AA1G314400, AALP_AA8G424000, AALP_AA2G043200, AALP_AA7G022400, AALP_AA7G275000, AALP_AA3G335600, AALP_AA8G039600, AALP_AA4G215600, AALP_AA8G240200, AALP_AA8G211200, AALP_AA1G045700, AALP_AA4G012800, AALP_AA8G376100, AALP_AA3G337900, AALP_AA8G372700, AALP_AA4G100500, AALP_AA1G308500, AALP_AA7G101600, AALP_AA7G032300, AALP_AA8G038400, AALP_AA8G026000,
AALP_AAs68017U000700, AALP_AA8G242200, AALP_AA3G162000, AALP_AAs49008U000300, AALP_AA5G257200, AALP_AA7G061400, AALP_AA2G121800, AALP_AAs63960U000200, AALP_AA6G135900, AALP_AA4G024400, AALP_AA4G128800, AALP_AA4G149000, AALP_AA8G451900, AALP_AA6G344600, AALP_AA5G089500, AALP_AA3G082000, AALP_AA7G245400, AALP_AA7G236600, AALP_AA7G059000, AALP_AA8G051500, AALP_AA8G096000, AALP_AA6G342600, AALP_AA5G271100, AALP_AA1G330700, AALP_AA1G125700,
AALP_AA4G132600, AALP_AA8G168500, AALP_AA7G249500, AALP_AA8G075600, AALP_AA7G037300, AALP_AA7G229200, AALP_AA3G088100, AALP_AA4G239800, AALP_AA8G256400, AALP_AA7G151300, AALP_AA8G451200, AALP_AA8G101300, AALP_AA6G128500, AALP_AA6G174500, AALP_AA7G230000, AALP_AA2G262700, AALP_AA2G136800, AALP_AA6G226200, AALP_AA5G215300, AALP_AA6G080900, AALP_AA2G148700, AALP_AA6G027300, AALP_AA1G326000, AALP_AA7G224600, AALP_AA3G088200,
AALP_AA5G172900, AALP_AA3G326700, AALP_AA3G112900, AALP_AA8G035600, AALP_AA3G120800, AALP_AA6G348100, AALP_AA7G269700, AALP_AA6G098500, AALP_AA5G253400, AALP_AA3G090200, AALP_AA2G009600, AALP_AA7G181900, AALP_AA8G281800, AALP_AA7G131600, AALP_AA4G030200, AALP_AA8G338400, AALP_AA1G247400, AALP_AA1G148900, AALP_AAs44455U000100, AALP_AA4G074900, AALP_AA5G126200, AALP_AA6G141700, AALP_AA1G123600, AALP_AA3G024100, AALP_AA5G270100,
AALP_AA2G026400, AALP_AA8G150700, AALP_AA6G096800, AALP_AA7G047300, AALP_AA8G315300, AALP_AA3G026600, AALP_AAs51321U000900, AALP_AA8G426300, AALP_AA3G041300, AALP_AA3G088800, AALP_AA8G465200, AALP_AA5G231900, AALP_AA5G043900, AALP_AA5G204700, AALP_AA1G176300, AALP_AA2G033400, AALP_AA3G033500, AALP_AA3G031300, AALP_AA1G156500, AALP_AA6G349300, AALP_AA7G093600, AALP_AA5G260500, AALP_AA5G166700, AALP_AA2G105300, AALP_AA7G239800,
AALP_AA3G094500, AALP_AA5G063000, AALP_AA1G197200, AALP_AA3G188800, AALP_AA1G027300, AALP_AA4G128600, AALP_AA8G236000, AALP_AA3G113500, AALP_AA3G356100, AALP_AA2G097600, AALP_AA8G006400, AALP_AA5G220800, AALP_AA6G272900, AALP_AA7G048700, AALP_AA5G036900, AALP_AA8G104800, AALP_AA5G110600, AALP_AA1G319600, AALP_AA1G207700, AALP_AA5G163900, AALP_AA8G507900, AALP_AA4G108100, AALP_AA6G007900, AALP_AA6G257700, AALP_AA3G156500,
AALP_AA1G066400, AALP_AA1G255400, AALP_AA2G093100, AALP_AA8G328300, AALP_AA8G480500, AALP_AA2G079600, AALP_AA7G043700, AALP_AA5G074500, AALP_AA8G427900, AALP_AA1G311200, AALP_AA3G209700, AALP_AA5G271400, AALP_AA5G097200, AALP_AA7G075900, AALP_AA1G048700, AALP_AA7G043800, AALP_AA1G246800, AALP_AA2G243400, AALP_AA6G082000, AALP_AA2G172000, AALP_AA1G349900, AALP_AA4G215200, AALP_AA8G155900, AALP_AA4G125700, AALP_AA1G325900,
AALP_AA7G042600, AALP_AA8G062100, AALP_AA5G036400, AALP_AA7G012600, AALP_AA4G068500, AALP_AA1G091400, AALP_AA6G317800, AALP_AA3G332200, AALP_AA3G208700, AALP_AA8G418700, AALP_AA7G086700, AALP_AA6G321500, AALP_AA8G480600, AALP_AA2G158900, AALP_AA7G132900, AALP_AA8G494700, AALP_AAs67745U000400, AALP_AA6G009800, AALP_AA1G178500, AALP_AA1G016400, AALP_AA4G230900, AALP_AA4G243600, AALP_AA7G057600, AALP_AA3G208600, AALP_AA5G174000,
AALP_AA8G440100, AALP_AA6G340700, AALP_AA6G339300, AALP_AA7G142000, AALP_AA7G134600, AALP_AA8G369800, AALP_AA5G190000, AALP_AA7G044100, AALP_AA5G136300, AALP_AAs52710U000100, AALP_AA2G016000, AALP_AA3G096800, AALP_AA8G242900, AALP_AA7G240200, AALP_AA3G341600, AALP_AAs70678U000100, AALP_AA7G063300, AALP_AA2G240400, AALP_AA7G029400, AALP_AAs55242U000200, AALP_AA7G110500, AALP_AA7G169100, AALP_AA1G256900, AALP_AAs67532U000900, AALP_AA3G299900,
AALP_AA6G094000, AALP_AA6G201600, AALP_AA1G033700, AALP_AA6G176700, AALP_AA5G237200, AALP_AA5G286100, AALP_AA8G467600, AALP_AA8G477500, AALP_AA2G152300, AALP_AA6G135300, AALP_AA7G049500, AALP_AA5G169000, AALP_AA8G369700, AALP_AA3G225000, AALP_AA7G216800, AALP_AA7G180900, AALP_AA4G105500, AALP_AA3G298300, AALP_AA7G010000, AALP_AA7G219400, AALP_AAs74839U000400, AALP_AA8G229500, AALP_AA3G039600, AALP_AA7G275200, AALP_AA4G023300,
AALP_AA7G058400, AALP_AAs55578U000100, AALP_AA8G394100, AALP_AA6G292300, AALP_AA3G180600, AALP_AA3G154200, AALP_AA6G153600, AALP_AA5G095300, AALP_AA2G007200, AALP_AA8G264300, AALP_AA8G420900, AALP_AA7G027300, AALP_AA6G144700, AALP_AA8G407900, AALP_AA3G028700, AALP_AA4G023200, AALP_AA3G085400, AALP_AA1G320000, AALP_AA5G283700, AALP_AA8G188800, AALP_AA2G241200, AALP_AA4G008900, AALP_AA8G064600, AALP_AA6G225900, AALP_AA1G249500,
AALP_AA6G030100, AALP_AA1G218200, AALP_AA8G504500, AALP_AA8G186400, AALP_AA6G035100, AALP_AA2G116400, AALP_AA6G128400, AALP_AA1G005400, AALP_AA2G055100, AALP_AA4G035100, AALP_AA8G231300, AALP_AA4G116400, AALP_AA3G081600, AALP_AA7G263100, AALP_AA1G091300, AALP_AA6G154500, AALP_AA3G097600, AALP_AA6G183500, AALP_AA1G149800, AALP_AA6G143400, AALP_AA4G228600, AALP_AA3G278400, AALP_AA6G224000, AALP_AA8G167100, AALP_AAs42893U000300,
AALP_AA3G111200, AALP_AA1G168500, AALP_AA2G131300, AALP_AA1G001500, AALP_AA6G055400, AALP_AA4G083500, AALP_AA8G098600, AALP_AA7G070200, AALP_AA6G275000, AALP_AA4G160200, AALP_AA3G168300, AALP_AA3G268800, AALP_AA7G065600, AALP_AA3G169500, AALP_AAs72209U000300, AALP_AA4G055000, AALP_AA5G052500, AALP_AA6G069800, AALP_AA8G134100, AALP_AA7G050900, AALP_AA7G221300, AALP_AA8G155800
